One subsystem of EMBL GEMs Nesiotobacter exalbescens DSM 16456, a genome-scale metabolic model of Nesiotobacter exalbescens DSM 16456: 5 reactions and 6 genes.
The model file names no subsystems; reactions are grouped by the subsystem or pathway that their identifiers have in BiGG, VMH, KEGG or MetaCyc, so a group may be only a fragment of its pathway.

1. 4 hydroxybenzoate NADPHoxygen oxidoreductase  3 hydroxylating, EC 1.14.13.33
   4-Hydroxybenzoate + H+ + Nicotinamide adenine dinucleotide phosphate - reduced + O2 → H2O + Nicotinamide adenine dinucleotide phosphate + 3,4-Dihydroxybenzoate  (cytosol)
   Genes: WP_028483057.1

2. Protocatechuate 3 4 dioxygenase, EC 1.13.11.3
   O2 + 3,4-Dihydroxybenzoate → 2 H+ + Cis,cis-Butadiene-1,2,4-tricarboxylate  (cytosol)
   Genes: WP_028483060.1 and WP_081657575.1

3. MUCCY kt, EC 5.5.1.2
   H+ + Cis,cis-Butadiene-1,2,4-tricarboxylate → 4-Carboxymuconolactone  (cytosol)
   Genes: WP_028483065.1

4. 3-oxoadipate enol-lactone hydrolase, EC 3.1.1.24
   H2O + 5-Oxo-4,5-dihydrofuran-2-acetate → H+ + 3-Oxoadipate  (cytosol)
   Genes: WP_028480279.1 or WP_028481316.1

5. 3-oxoadipate CoA-transferase, EC 2.8.3.6
   Succinyl-CoA + 3-Oxoadipate → 3-Oxoadipyl-CoA + Succinate  (cytosol)

Subsystem: Aromatic Compounds Degradation, B Ketoadipate pathway